Selenocysteinyl-tRNA(Sec) biosynthesis in Cetobacterium ceti

Class: Aminoacyl-tRNA biosynthesis. Proteins placed by automatic annotation (unreviewed entries).

Sub-pathway: L-seryl-tRNA(Sec) from L-serine and tRNA(Sec)
Step 1 of 1: serine--tRNA ligase (EC 6.1.1.11). Genes: serS (SAMN02745174_00173, A0A1T4JXX4)
  tRNA(Ser) + L-serine + ATP = L-seryl-tRNA(Ser) + AMP + diphosphate + H(+) [RHEA:12292]
  tRNA(Sec) + L-serine + ATP = L-seryl-tRNA(Sec) + AMP + diphosphate + H(+) [RHEA:42580]

Sub-pathway: selenocysteinyl-tRNA(Sec) from L-seryl-tRNA(Sec) (bacterial route)
Step 1 of 1: L-seryl-tRNA(Sec) selenium transferase (EC 2.9.1.1). Genes: selA (SAMN02745174_00404, A0A1T4KFG5)
  L-seryl-tRNA(Sec) + selenophosphate + H(+) = L-selenocysteinyl-tRNA(Sec) + phosphate [RHEA:22728]
